Organism: Pygocentrus nattereri. Proteins placed by automatic annotation (unreviewed entries).

Sub-pathway: XMP from IMP
Step 1 of 1: IMP dehydrogenase (EC 1.1.1.205). Genes: IMPDH (A0A3B4BUU2)
  IMP + NAD(+) + H2O = XMP + NADH + H(+) [RHEA:11708]

Pathway: XMP biosynthesis via de novo pathway (purine metabolism) in Pygocentrus nattereri.
